Organism: Alkanindiges illinoisensis. Proteins placed by automatic annotation (unreviewed entries).

Sub-pathway: L-glutamate 5-semialdehyde from L-glutamate
Step 1 of 2: glutamate 5-kinase (EC 2.7.2.11). Genes: proB (E2B99_05115, A0A4Y7XDB3)
  L-glutamate + ATP = L-glutamyl 5-phosphate + ADP [RHEA:14877]
Step 2 of 2: glutamate-5-semialdehyde dehydrogenase (EC 1.2.1.41). Genes: proA (E2B99_01075, A0A4Y7XGZ9)
  L-glutamate 5-semialdehyde + phosphate + NADP(+) = L-glutamyl 5-phosphate + NADPH + H(+) [RHEA:19541]

Sub-pathway: L-proline from L-glutamate 5-semialdehyde
Step 1 of 1: pyrroline-5-carboxylate reductase (EC 1.5.1.2). Genes: proC (E2B99_05025, A0A4Y7XFH3)
  L-proline + NAD(+) = (S)-1-pyrroline-5-carboxylate + NADH + 2 H(+) [RHEA:14105]
  L-proline + NADP(+) = (S)-1-pyrroline-5-carboxylate + NADPH + 2 H(+) [RHEA:14109]

Pathway: L-proline biosynthesis (amino-acid biosynthesis) in Alkanindiges illinoisensis.
